Organism: Spirodela polyrhiza
Source: MapMan bin assignment (MapMan store resource 545)

Genes assigned to this bin (1):
- spipo23g0042100

MapMan bin: Vesicle trafficking > retrograde trafficking > Retromer-mediated protein recycling > SNX regulatory complex > component SNX2
Identifier: 22.2.4.2.2
Parent bin: Vesicle trafficking > retrograde trafficking > Retromer-mediated protein recycling > SNX regulatory complex
